# Seita.8G042500 targets

Organism: Setaria italica
Source: PlantRegMap
Method: promoter scan with the factor's binding motif, no further support

Genes with the motif in their promoter (249):
Seita.2G031100, Seita.1G119200, Seita.9G285500, Seita.3G015100, Seita.9G532800, Seita.7G319000, Seita.2G063100, Seita.7G259000, Seita.9G563800, Seita.5G023900, Seita.3G229500, Seita.9G221700, Seita.9G367000, Seita.4G205900, Seita.8G112400, Seita.6G201700, Seita.7G226900, Seita.6G242300, Seita.4G034100, Seita.2G382500, Seita.2G328300, Seita.2G169400, Seita.9G039300, Seita.J023900, Seita.4G039000,
Seita.2G231500, Seita.7G135300, Seita.9G052800, Seita.9G415300, Seita.4G102700, Seita.2G142800, Seita.1G350500, Seita.9G183500, Seita.2G167400, Seita.5G247300, Seita.9G068900, Seita.9G039400, Seita.1G029200, Seita.7G111000, Seita.1G281600, Seita.2G334000, Seita.8G035300, Seita.9G034200, Seita.2G024600, Seita.8G221200, Seita.3G394800, Seita.5G354900, Seita.4G113700, Seita.6G191400, Seita.9G159000,
Seita.5G077700, Seita.8G235600, Seita.5G333300, Seita.1G210600, Seita.7G052500, Seita.9G525300, Seita.8G041400, Seita.7G169500, Seita.8G063300, Seita.1G326800, Seita.5G211200, Seita.9G159300, Seita.9G306300, Seita.5G118900, Seita.9G094800, Seita.6G092400, Seita.6G058000, Seita.6G025500, Seita.2G200400, Seita.2G392600, Seita.9G476200, Seita.5G213300, Seita.6G208500, Seita.4G094000, Seita.9G131800,
Seita.9G217400, Seita.9G478000, Seita.3G248100, Seita.2G302300, Seita.9G151100, Seita.8G025000, Seita.7G109800, Seita.2G160500, Seita.8G235100, Seita.3G234900, Seita.5G416100, Seita.6G154100, Seita.3G195000, Seita.9G381800, Seita.5G371500, Seita.3G015200, Seita.7G295800, Seita.2G294000, Seita.4G063000, Seita.2G375200, Seita.5G369800, Seita.5G284900, Seita.1G054000, Seita.3G383500, Seita.1G300100,
Seita.8G027500, Seita.9G512100, Seita.9G011800, Seita.5G276700, Seita.5G040500, Seita.5G075800, Seita.8G076400, Seita.3G298400, Seita.5G054600, Seita.5G182200, Seita.9G362100, Seita.3G086000, Seita.1G193500, Seita.5G220300, Seita.5G362200, Seita.9G502100, Seita.7G308200, Seita.9G538600, Seita.5G437000, Seita.2G331600, Seita.1G187200, Seita.7G173200, Seita.1G166600, Seita.9G557500, Seita.2G318100,
Seita.9G005800, Seita.3G162500, Seita.5G344100, Seita.8G220700, Seita.5G040600, Seita.5G278700, Seita.8G196700, Seita.7G135200, Seita.5G074900, Seita.3G082800, Seita.6G148200, Seita.2G089700, Seita.9G452100, Seita.3G348300, Seita.8G215800, Seita.2G019500, Seita.3G119900, Seita.5G144600, Seita.9G525200, Seita.5G143600, Seita.9G561400, Seita.5G060500, Seita.8G139600, Seita.6G101500, Seita.7G179100,
Seita.4G156100, Seita.1G205900, Seita.1G130200, Seita.5G257800, Seita.9G462900, Seita.1G306300, Seita.7G160400, Seita.7G109500, Seita.3G181600, Seita.2G390100, Seita.9G154900, Seita.1G219400, Seita.8G055500, Seita.3G299600, Seita.3G227500, Seita.2G415500, Seita.6G181100, Seita.2G362900, Seita.7G119100, Seita.3G060600, Seita.3G401400, Seita.5G053900, Seita.4G207100, Seita.9G376000, Seita.5G209400,
Seita.1G302100, Seita.1G370400, Seita.5G320800, Seita.2G331500, Seita.2G088900, Seita.2G406500, Seita.5G251800, Seita.9G170300, Seita.4G207000, Seita.3G149900, Seita.7G082000, Seita.9G378100, Seita.9G260200, Seita.9G219600, Seita.5G051100, Seita.5G442300, Seita.4G087200, Seita.5G277200, Seita.3G203500, Seita.4G257000, Seita.1G312100, Seita.3G189700, Seita.2G290000, Seita.8G177100, Seita.7G129700,
Seita.2G115400, Seita.9G500400, Seita.1G123100, Seita.1G278600, Seita.2G150300, Seita.6G005900, Seita.9G170200, Seita.7G116900, Seita.3G054200, Seita.1G067600, Seita.5G121700, Seita.4G035800, Seita.5G095100, Seita.1G185800, Seita.3G238400, Seita.1G326300, Seita.9G095700, Seita.5G133400, Seita.J031800, Seita.8G091000, Seita.8G105200, Seita.6G083300, Seita.8G112200, Seita.7G115000, Seita.1G167800,
Seita.2G099700, Seita.8G235800, Seita.7G197000, Seita.3G391900, Seita.2G107500, Seita.1G005700, Seita.2G440500, Seita.9G217100, Seita.2G098000, Seita.2G289900, Seita.4G281200, Seita.4G059300, Seita.3G029200, Seita.3G181700, Seita.7G028100, Seita.4G039400, Seita.9G567900, Seita.8G055600, Seita.5G223000, Seita.9G218000, Seita.9G214500, Seita.9G487300, Seita.8G077400, Seita.9G366500
